KDO(2)-lipid A biosynthesis in Melaminivora alkalimesophila

Class: Glycolipid biosynthesis. Proteins placed by automatic annotation (unreviewed entries).

Other members. Genes: acpP (DFR36_105194, A0A317RB55)
